Organism: Hippolais icterina. Proteins placed by automatic annotation (unreviewed entries).

Member: hyaluronan synthase (EC 2.4.1.212). Genes: Has2 (HIPICT_R11654, A0A7L2LHA5)
  N-acetyl-beta-D-glucosaminyl-(1->4)-[hyaluronan](n) + UDP-alpha-D-glucuronate = [hyaluronan](n+1) + UDP + H(+) [RHEA:12528]
  [hyaluronan](n) + UDP-N-acetyl-alpha-D-glucosamine = N-acetyl-beta-D-glucosaminyl-(1->4)-[hyaluronan](n) + UDP + H(+) [RHEA:20465]

Pathway: hyaluronan biosynthesis (glycan biosynthesis) in Hippolais icterina.
